# Gastric acid secretion - Tupaia chinensis (Chinese tree shrew)
KEGG pathway tup04971
Organism: Tupaia chinensis (Chinese tree shrew) (Eukaryotes > Animals > Mammals > Scandentia)
Projected from a reference pathway through KEGG orthologs, so not all of it need apply to this organism.
Class: Organismal Systems > Digestive system

Gastric acid is a key factor in normal upper gastrointestinal functions, including protein digestion and calcium and iron absorption, as well as providing some protection against bacterial infections. The principal stimulants of acid secretion at the level of the parietal cell are histamine (paracrine), gastrin (hormonal), and acetycholine (ACh; neurocrine). Stimulation of acid secretion typically involves an initial elevation of intracellular calcium and cAMP, followed by activation of protein kinase cascades, which trigger the translocation of the proton pump, H+,K+-ATPase, from cytoplasmic tubulovesicles to the apical plasma membrane and thereby H+ secretion into the stomach lumen.

Interactions and regulation (reference wiring, genes placed by orthology):
* Acetylcholine activates CHRM3.
* CHRM3 activates GNAQ.
* GNAQ activates PLCB1 group (PLCB1, PLCB4, PLCB3, PLCB2).
* PLCB1 group activates D-myo-Inositol 1,4,5-trisphosphate.
* D-myo-Inositol 1,4,5-trisphosphate activates ITPR1/ITPR2/ITPR3.
* Diacylglycerol activates PLCB1 group and PRKCA/PRKCB/PRKCG.
* PRKCA/PRKCB/PRKCG activates EZR by phosphorylation.
* EZR binds ACTB/ACTG1.
* GAST activates CCKBR.
* CCKBR activates GNAQ.
* Calcium cation activates CALM3 group (CALM3, CALML5, CALML3, CALM1, CALM2, CALML6, CALMODULIN, CALML4, 102484707 [CALM], 102485493 [CALM]).
* CALM3 group activates CAMK2A group (CAMK2A, CAMK2D, CAMK2B, CAMK2G) and MYLK4 group (MYLK4, MYLK, MYLK2, MYLK3).
* SST activates SSTR2.
* SSTR2 activates GNAI3/GNAI1/GNAI2.
* GNAI3/GNAI1/GNAI2 inhibits ADCY1 group (ADCY1, ADCY2, ADCY3, ADCY4, ADCY5, ADCY6, ADCY7, ADCY8, ADCY9).
* ADCY1 group activates 3',5'-Cyclic AMP.
* 3',5'-Cyclic AMP activates PRKACB/PRKACA.
* 3',5'-Cyclic AMP indirectly activates KCNE2/KCNQ1 and KCNJ1 group (KCNJ1, KCNJ2, KCNJ10, KCNJ15, KCNJ16).
* PRKACB/PRKACA activates EZR by phosphorylation.
* Histamine activates HRH2.
* HRH2 activates GNAS/102501321 [GNAS].
* GNAS/102501321 [GNAS] activates ADCY1 group.

Genes:
* CHRM3 (102488209): cholinergic receptor muscarinic 3 [K04131]
* GAST (102483537): gastrin [K13768]
* CCKBR (102468133): cholecystokinin B receptor [K04195]
* GNAQ (102468263): G protein subunit alpha q [K04634]
* PLCB1 (102477438): phospholipase C beta 1 [K05858; EC 3.1.4.11]
* PLCB4 (102476196): phospholipase C beta 4 [K05858; EC 3.1.4.11]
* PLCB3 (102472532): phospholipase C beta 3 [K05858; EC 3.1.4.11]
* PLCB2 (102492903): phospholipase C beta 2 [K05858; EC 3.1.4.11]
* PRKCA (102495954): protein kinase C alpha [K02677; EC 2.7.11.13]
* PRKCB (102469271): protein kinase C beta [K19662; EC 2.7.11.13]
* PRKCG (102497204): protein kinase C gamma [K19663; EC 2.7.11.13]
* EZR (102490073): ezrin [K08007]
* ACTB (102479926): actin beta [K05692]
* ACTG1 (102498431): actin gamma 1 [K05692]
* ITPR1 (102473622): inositol 1,4,5-trisphosphate receptor type 1 [K04958]
* ITPR2 (102482868): inositol 1,4,5-trisphosphate receptor type 2 [K04959]
* ITPR3 (102475587): inositol 1,4,5-trisphosphate receptor type 3 [K04960]
* CALM3 (102493041): calmodulin 3 [K02183]
* 102484707: neo-calmodulin-like [K02183]
* CALML5 (102479773): calmodulin like 5 [K02183]
* CALML3 (102475973): calmodulin-like protein 3 [K02183]
* 102485493: calmodulin-like [K02183]
* CALM1 (102472462): calmodulin 1 [K02183]
* CALM2 (102493190): calmodulin 2 [K02183]
* CALML6 (102468681): calmodulin like 6 [K02183]
* CALMODULIN (102495258): calmodulin-alpha [K02183]
* CALML4 (102483795): calmodulin like 4 [K02183]
* CAMK2A (102494625): calcium/calmodulin dependent protein kinase II alpha [K04515; EC 2.7.11.17]
* CAMK2D (102482912): calcium/calmodulin dependent protein kinase II delta [K04515; EC 2.7.11.17]
* CAMK2B (102472689): calcium/calmodulin dependent protein kinase II beta [K04515; EC 2.7.11.17]
* CAMK2G (102503259): calcium/calmodulin dependent protein kinase II gamma [K04515; EC 2.7.11.17]
* MYLK4 (102498032): myosin light chain kinase family member 4 [K00907; EC 2.7.11.18]
* MYLK (102476504): myosin light chain kinase [K00907; EC 2.7.11.18]
* MYLK2 (102489117): myosin light chain kinase 2 [K00907; EC 2.7.11.18]
* MYLK3 (102468205): myosin light chain kinase 3 [K00907; EC 2.7.11.18]
* HRH2 (102479367): histamine receptor H2 [K04150]
* GNAS (102489563): guanine nucleotide-binding protein G(s) subunit alpha isoforms XLas [K04632]
* 102501321: guanine nucleotide-binding protein G(s) subunit alpha [K04632]
* ADCY1 (102468873): adenylate cyclase 1 [K08041; EC 4.6.1.1]
* ADCY2 (102492353): adenylate cyclase 2 [K08042; EC 4.6.1.1]
* ADCY3 (102477532): adenylate cyclase 3 [K08043; EC 4.6.1.1]
* ADCY4 (102490273): adenylate cyclase 4 [K08044; EC 4.6.1.1]
* ADCY5 (102490639): adenylate cyclase 5 [K08045; EC 4.6.1.1]
* ADCY6 (102468478): adenylate cyclase 6 [K08046; EC 4.6.1.1]
* ADCY7 (102496578): adenylate cyclase 7 [K08047; EC 4.6.1.1]
* ADCY8 (102472317): adenylate cyclase 8 [K08048; EC 4.6.1.1]
* ADCY9 (102477344): adenylate cyclase 9 [K08049; EC 4.6.1.1]
* SST (102494418): somatostatin [K05237]
* SSTR2 (102482463): somatostatin receptor 2 [K04218]
* GNAI3 (102476737): G protein subunit alpha i3 [K04630]
* GNAI1 (102479323): G protein subunit alpha i1 [K04630]
* GNAI2 (102475420): G protein subunit alpha i2 [K04630]
* PRKACB (102502506): protein kinase cAMP-activated catalytic subunit beta [K04345; EC 2.7.11.11]
* PRKACA (102478525): protein kinase cAMP-activated catalytic subunit alpha [K04345; EC 2.7.11.11]
* ATP4A (102480463): ATPase H+/K+ transporting alpha subunit [K01542; EC 7.2.2.19]
* ATP4B (102472050): ATPase H+/K+ transporting beta subunit [K01543; EC 7.2.2.19]
* KCNE2 (102491324): potassium voltage-gated channel subfamily E regulatory subunit 2 [K04896]
* KCNQ1 (102500494): potassium voltage-gated channel subfamily Q member 1 [K04926]
* KCNJ1 (102483086): potassium voltage-gated channel subfamily J member 1 [K04995]
* KCNJ2 (102498964): potassium voltage-gated channel subfamily J member 2 [K04996]
* KCNJ10 (102485474): potassium voltage-gated channel subfamily J member 10 [K05003]
* KCNJ15 (102478270): potassium voltage-gated channel subfamily J member 15 [K05008]
* KCNJ16 (102499393): potassium voltage-gated channel subfamily J member 16 [K05009]
* CFTR (102490714): cystic fibrosis transmembrane conductance regulator [K05031; EC 5.6.1.6]
* KCNK2 (102488856): potassium two pore domain channel subfamily K member 2 [K04913]
* KCNK10 (102482882): potassium two pore domain channel subfamily K member 10 [K04920]
* ATP1A3 (102475448): ATPase Na+/K+ transporting subunit alpha 3 [K01539; EC 7.2.2.13]
* ATP1A2 (102483255): sodium/potassium-transporting ATPase subunit alpha-2 [K01539; EC 7.2.2.13]
* ATP1A1 (102483994): ATPase Na+/K+ transporting subunit alpha 1 [K01539; EC 7.2.2.13]
* ATP1B1 (102481090): ATPase Na+/K+ transporting subunit beta 1 [K01540]
* ATP1B2 (102467892): ATPase Na+/K+ transporting subunit beta 2 [K01540]
* ATP1B3 (102486693): ATPase Na+/K+ transporting subunit beta 3 [K01540]
* 102493344: sodium/potassium-transporting ATPase subunit beta [K01540]
* ATP1B4 (102474656): ATPase Na+/K+ transporting family member beta 4 [K01540]
* SLC9A1 (102501147): solute carrier family 9 member A1 [K05742]
* SLC9A4 (102493946): solute carrier family 9 member A4 [K13961]
* CA2 (102489985): carbonic anhydrase 2 [K18245; EC 4.2.1.1]
* SLC26A7 (102484123): solute carrier family 26 member 7 [K13962]
* SLC4A2 (102497672): solute carrier family 4 member 2 [K13855]

Compounds on the reference map, across all species:
H2O; CO2; Calcium cation; H+; Diacylglycerol; Potassium cation; HCO3-; Histamine; 3',5'-Cyclic AMP; Cl-; D-myo-Inositol 1,4,5-trisphosphate; Sodium cation; Carbonic acid; Acetylcholine

Related pathways:
* Calcium signaling pathway; Tight junction; Protein digestion and absorption
